Protein homeostasis > proteolysis > metallopeptidase activities > M48 families > zinc metalloprotease (OMA1)
Brassica rapa, MapMan bin assignment (PLAZA 5.0)

Identifier: 19.4.5.5.3
Parent bin: Protein homeostasis > proteolysis > metallopeptidase activities > M48 families

Genes assigned to this bin (1):
- BraA10t43035Z
